A KEGG organism pathway
Organism: Lagenorhynchus albirostris (white-beaked dolphin) (Eukaryotes > Animals > Mammals > Artiodactyla)
Genes are placed on KEGG's reference pathway by orthology. The organism may not use every step.

[Interactions and regulation (reference wiring, genes placed by orthology)]
  IRAK4 binds MYD88 and IRAK1.
  IRAK1 phosphorylates NFKBIA.
  NFKBIA binds REL.
  BTRC/FBXW11 activates NFKBIA by ubiquitination.
  MAP3K4 activates MAP2K3 by phosphorylation.
  MAP2K3 activates MAPK13 group (MAPK13, MAPK14, MAPK11, MAPK12) by phosphorylation.
  MAPK13 group activates ATF2 by phosphorylation.
  UBE2D1 group (UBE2D1, UBE2D2, UBE2D3, 132513264 [UBE2D], 132513982 [UBE2D], 132524899 [UBE2D]) binds UBE2V1/UBE2V2 and BIRC3/BIRC2.
  BIRC3/BIRC2 binds CASP8 (ubiquitination).
  CASP8 binds FADD.
  MAP3K7 activates MAP2K7 by phosphorylation.
  MAP3K7 binds TAB2.
  MAP2K7 activates MAPK8/MAPK9/MAPK10 by phosphorylation.
  IKBKB activates NFKB1 by phosphorylation.
  FAF1 inhibits NFKB1.

[Genes]
  PGLYRP1 (132509629): peptidoglycan recognition protein [K01446]
  132515457: peptidoglycan recognition protein [K01446]
  PGLYRP2 (132518638): peptidoglycan recognition protein [K01446]
  FADD (132525535): FAS-associated death domain protein [K02373]
  NFKB1 (132519670): nuclear factor NF-kappa-B p105 subunit [K02580]
  BTRC (132506838): F-box and WD-40 domain protein 1/11 [K03362]
  FBXW11 (132517285): F-box and WD-40 domain protein 1/11 [K03362]
  CASP8 (132522173): caspase 8 [K04398; EC 3.4.22.61]
  TAB2 (132530646): TAK1-binding protein 2 [K04404]
  MAP3K7 (132530548): mitogen-activated protein kinase kinase kinase 7 [K04427; EC 2.7.11.25]
  MAP3K4 (132530595): mitogen-activated protein kinase kinase kinase 4 [K04428; EC 2.7.11.25]
  MAP2K7 (132517682): mitogen-activated protein kinase kinase 7 [K04431; EC 2.7.12.2]
  MAP2K3 (132512009): mitogen-activated protein kinase kinase 3 [K04432; EC 2.7.12.2]
  MAPK8 (132507378): mitogen-activated protein kinase 8/9/10 (c-Jun N-terminal kinase) [K04440; EC 2.7.11.24]
  MAPK9 (132517357): mitogen-activated protein kinase 8/9/10 (c-Jun N-terminal kinase) [K04440; EC 2.7.11.24]
  MAPK10 (132519247): mitogen-activated protein kinase 8/9/10 (c-Jun N-terminal kinase) [K04440; EC 2.7.11.24]
  MAPK13 (132527277): p38 MAP kinase [K04441; EC 2.7.11.24]
  MAPK14 (132527278): p38 MAP kinase [K04441; EC 2.7.11.24]
  MAPK11 (132528628): p38 MAP kinase [K04441; EC 2.7.11.24]
  MAPK12 (132529799): p38 MAP kinase [K04441; EC 2.7.11.24]
  JUN (132514741): transcription factor AP-1 [K04448]
  ATF2 (132522285): cyclic AMP-dependent transcription factor ATF-2 [K04450]
  MYD88 (132527158): myeloid differentiation primary response protein MyD88 [K04729]
  IRAK1 (132512935): interleukin-1 receptor-associated kinase 1 [K04730; EC 2.7.11.1]
  IRAK4 (132529675): interleukin-1 receptor-associated kinase 4 [K04733; EC 2.7.11.1]
  NFKBIA (132517023): NF-kappa-B inhibitor alpha [K04734]
  UBE2D1 (132507028): ubiquitin-conjugating enzyme E2 D [K06689; EC 2.3.2.23]
  132513264: ubiquitin-conjugating enzyme E2 D [K06689; EC 2.3.2.23]
  132513982: ubiquitin-conjugating enzyme E2 D [K06689; EC 2.3.2.23]
  UBE2D2 (132517112): ubiquitin-conjugating enzyme E2 D [K06689; EC 2.3.2.23]
  UBE2D3 (132519673): ubiquitin-conjugating enzyme E2 D [K06689; EC 2.3.2.23]
  132524899: ubiquitin-conjugating enzyme E2 D [K06689; EC 2.3.2.23]
  IKBKB (132512776): inhibitor of nuclear factor kappa-B kinase subunit beta [K07209; EC 2.7.11.10]
  REL (132531176): c-Rel proto-oncogene protein [K09254]
  ANK2 (132519992): ankyrin-2 [K09255]
  UBE2V1 (132506478): ubiquitin-conjugating enzyme E2 variant [K10704]
  UBE2V2 (132508279): ubiquitin-conjugating enzyme E2 variant [K10704]
  BIRC3 (132526255): baculoviral IAP repeat-containing protein 2/3 [K16060]
  BIRC2 (132526258): baculoviral IAP repeat-containing protein 2/3 [K16060]
  FAF1 (132514795): FAS-associated factor 1 [K20703]

This pathway is Toll and Imd signaling pathway - Lagenorhynchus albirostris (white-beaked dolphin).
KEGG pathway lalb04624
Class: Organismal Systems > Immune system
